MapMan bin: Vesicle trafficking > post-Golgi trafficking > vesicle tethering > RAB-GTPase activities > B-class RAB GTPase
Species: Magnolia biondii
Database: MapMan bin assignment (PLAZA 5.0)
Identifier: 22.3.4.1.2
Parent bin: Vesicle trafficking > post-Golgi trafficking > vesicle tethering > RAB-GTPase activities

Genes assigned to this bin (1):
- MBI14_g00956_MAGBIO
